A KEGG organism pathway
Organism: Paracoccus versutus (Prokaryotes > Bacteria > Alphaproteobacteria > Paracoccus)
Derived from the reference map by orthology, which does not show that the pathway is active here.

[Interactions and regulation (reference wiring, genes placed by orthology)]
  E3U25_07795 [iscS] activates sseA/E3U25_02405 [TST].
  moaD activates E3U25_17655 [MOCS2B].

[Genes]
  mnmA (E3U25_06795): tRNA 2-thiouridine(34) synthase MnmA [K00566; EC 2.8.1.13]
  E3U25_02405: sulfurtransferase [K01011; EC 2.8.1.1, 2.8.1.2]
  sseA (E3U25_22630): 3-mercaptopyruvate sulfurtransferase [K01011; EC 2.8.1.1, 2.8.1.2]
  thiS (E3U25_19810): sulfur carrier protein [K03154]
  E3U25_17655: molybdenum cofactor biosynthesis protein MoaE [K03635; EC 2.8.1.12]
  moaD (E3U25_17660): sulfur-carrier protein [K03636]
  moaC (E3U25_23365): cyclic pyranopterin monophosphate synthase MoaC [K03637; EC 4.6.1.17]
  moaA (E3U25_16995): GTP 3',8-cyclase MoaA [K03639; EC 4.1.99.22]
  E3U25_21855: molybdopterin adenylyltransferase [K03831; EC 2.7.7.75]
  E3U25_07795: aminotransferase class V-fold PLP-dependent enzyme [K04487; EC 2.8.1.7]

The pathway described above: Sulfur relay system - Paracoccus versutus
KEGG pathway pver04122
Class: Genetic Information Processing > Folding, sorting and degradation
